Organism: Shewanella oneidensis MR-1, genome GCF_000146165.2 (Gammaproteobacteria); 7 of 7 orthologous groups of one pathway present.

- NqrA, Na+-transporting NADH:ubiquinone oxidoreductase, subunit NqrA (COG1726; EC 7.2.1.1): SO_RS04220 (WP_011071183.1, 456 aa), SO_RS05105 (WP_011071347.1, 444 aa)
  a ubiquinone + n Na(+)(in) + NADH + H(+) = a ubiquinol + n Na(+)(out) + NAD(+)
- NqrB, Na+-transporting NADH:ubiquinone oxidoreductase, subunit NqrB (COG1805; EC 7.2.1.1): SO_RS04225 (WP_011071184.1, 410 aa), SO_RS05110 (WP_011071348.1, 399 aa)
  a ubiquinone + n Na(+)(in) + NADH + H(+) = a ubiquinol + n Na(+)(out) + NAD(+)
- NqrC, Na+-transporting NADH:ubiquinone oxidoreductase, subunit NqrC (COG2869; EC 7.2.1.1): SO_RS04230 (WP_011071185.1, 264 aa), SO_RS05115 (WP_011071349.1, 262 aa)
  a ubiquinone + n Na(+)(in) + NADH + H(+) = a ubiquinol + n Na(+)(out) + NAD(+)
- NqrD, Na+-transporting NADH:ubiquinone oxidoreductase, subunit NqrD (COG1347; EC 7.2.1.1): SO_RS04235 (WP_011071186.1, 206 aa), SO_RS05120 (WP_011071350.1, 210 aa)
  a ubiquinone + n Na(+)(in) + NADH + H(+) = a ubiquinol + n Na(+)(out) + NAD(+)
- NqrE, Na+-transporting NADH:ubiquinone oxidoreductase, subunit NqrE (COG2209; EC 7.2.1.1): SO_RS04240 (WP_011071187.1, 202 aa), SO_RS05125 (WP_011071351.1, 202 aa)
  a ubiquinone + n Na(+)(in) + NADH + H(+) = a ubiquinol + n Na(+)(out) + NAD(+)
- NqrF, Na+-transporting NADH:ubiquinone oxidoreductase, subunit NqrF (COG2871; EC 7.2.1.1): SO_RS04245 (WP_011071188.1, 405 aa), SO_RS05130 (WP_011071352.1, 418 aa)
  a ubiquinone + n Na(+)(in) + NADH + H(+) = a ubiquinol + n Na(+)(out) + NAD(+)
- NqrM, Na+-NQR maturation protein NqrM (COG2991): SO_RS05140 (WP_011071354.1, 74 aa)

Pathway or system: Na+-translocating NADH dehydrogenase.
